Pectin degradation in Cohnella thailandensis

Class: Glycan metabolism. Proteins placed by automatic annotation (unreviewed entries).

Sub-pathway: 2-dehydro-3-deoxy-D-gluconate from pectin
Step 1 of 5: pectinesterase (EC 3.1.1.11). Genes: H7B67_12710 (A0A841SSR2), H7B67_16530 (A0A841T1I5)
  [(1->4)-alpha-D-galacturonosyl methyl ester](n) + n H2O = [(1->4)-alpha-D-galacturonosyl](n) + n methanol + n H(+) [RHEA:22380]
Step 4 of 5: 5-dehydro-4-deoxy-D-glucuronate isomerase (EC 5.3.1.17). Genes: kduI (H7B67_01555, A0A841SNQ1)
  5-dehydro-4-deoxy-D-glucuronate = 3-deoxy-D-glycero-2,5-hexodiulosonate [RHEA:23896]
